One subsystem of EMBL GEMs Bifidobacterium bohemicum DSM 22767, a genome-scale metabolic model of Bifidobacterium bohemicum DSM 22767: 3 reactions and 4 genes.
The model file names no subsystems; reactions are grouped by the subsystem or pathway that their identifiers have in BiGG, VMH, KEGG or MetaCyc, so a group may be only a fragment of its pathway.

1. Methylglyoxal synthase, EC 4.2.3.3
   Dihydroxyacetone phosphate => Methylglyoxal + Phosphate  (cytosol)
   Genes: WP_033520815.1 (can also be spontaneous)

2. Aldose reductase (methylglyoxal), EC 1.1.1.-
   H+ + Methylglyoxal + NADPH => Acetol + NADP+  (cytosol)
   Genes: WP_033520186.1 or WP_081930332.1

3. D-Lactaldehyde:NAD+ 1-oxidoreductase, EC 1.1.1.79
   H+ + Methylglyoxal + NADH => D-Lactaldehyde + NAD+  (cytosol)
   Genes: WP_033521530.1

Genes: WP_033520186.1, WP_081930332.1, WP_033521530.1, WP_033520815.1

Subsystem: Methylglyoxal Metabolism